Ubiquinone biosynthesis in Sulfodiicoccus acidiphilus HS-1

Genome GCF_003967175.1 (Crenarchaeota); 4 of 9 orthologous groups present.

- UbiA, 4-hydroxybenzoate polyprenyltransferase (COG0382; EC 2.5.1.39): HS1genome_RS07690 (WP_126451373.1, 296 aa), HS1genome_RS11770 (WP_232018769.1, 199 aa)
  an all-trans-polyprenyl diphosphate + 4-hydroxybenzoate = a 4-hydroxy-3-(all-trans-polyprenyl)benzoate + diphosphate
- UbiD, 3-polyprenyl-4-hydroxybenzoate decarboxylase catalytic subunit (COG0043; EC 4.1.1.98): HS1genome_RS02660 (WP_126449437.1, 529 aa), HS1genome_RS02675 (WP_126449443.1, 536 aa), HS1genome_RS02700 (WP_126449452.1, 484 aa), HS1genome_RS05430 (WP_126449932.1, 481 aa)
  a 4-hydroxy-3-(all-trans-polyprenyl)benzoate + H(+) = a 2-(all-trans-polyprenyl)phenol + CO2
- UbiX, 3-polyprenyl-4-hydroxybenzoate decarboxylase partner subunit (COG0163; EC 2.5.1.129): HS1genome_RS02710 (WP_126449456.1, 196 aa), HS1genome_RS12930 (WP_229768036.1, 57 aa)
  dimethylallyl phosphate + FMNH2 = prenylated FMNH2 + phosphate
- AarF, Probable protein kinase of UbiI (COG0661): HS1genome_RS11205 (WP_229768192.1, 491 aa)
Not found in this genome: UbiC (COG3161), UbiH (COG0654), UbiG (COG2227), COQ7 (COG2941), COQ4 (COG5031)
